# Lipid metabolism > fatty acid biosynthesis > acetyl-CoA carboxylation > polymeric acetyl-CoA carboxylase complex > BC-BCCP-BADC subcomplex > biotin carboxylase subunit (BC)

Organism: Utricularia gibba
Source: MapMan bin assignment (PLAZA 5.0)

Genes assigned to this bin (2):
- unitig_52.g17303
- unitig_699.g19638

Identifier: 5.1.3.2.3.1
Parent bin: Lipid metabolism > fatty acid biosynthesis > acetyl-CoA carboxylation > polymeric acetyl-CoA carboxylase complex > BC-BCCP-BADC subcomplex
